# Aminobenzoate degradation - Pantoea phytobeneficialis
KEGG pathway ppho00627
Organism: Pantoea phytobeneficialis (Prokaryotes > Bacteria > Enterobacteria > Pantoea)
Genes are placed on KEGG's reference pathway by orthology. The organism may not use every step.
Class: Metabolism > Xenobiotics biodegradation and metabolism

Reactions:
* Benzoyl phosphate => Benzoate. Benzoyl phosphate + H2O <=> Benzoate + Orthophosphate (R01421, EC 3.6.1.7). Catalysed by acylphosphatase: CTZ24_07100.
* (S)-4-Hydroxymandelate => 4-Hydroxyphenylglyoxylate. (S)-4-Hydroxymandelate + Acceptor <=> 4-Hydroxyphenylglyoxylate + Reduced acceptor (R04160, EC 1.1.99.31). Catalysed by (S)-mandelate dehydrogenase: CTZ24_22665.
* (S)-Mandelate => alpha-Oxo-benzeneacetic acid. (S)-Mandelate + FMN <=> alpha-Oxo-benzeneacetic acid + Reduced FMN (R07664, EC 1.1.99.31). Catalysed by (S)-mandelate dehydrogenase: CTZ24_22665.
* Phenol => 4-Hydroxybenzoate. 4-Hydroxybenzoate <=> Phenol + CO2 (R01238, EC 4.1.1.61). Catalysed by vanillate/4-hydroxybenzoate decarboxylase subunit C: CTZ24_20800; flavin prenyltransferase: CTZ24_12150, CTZ24_14830, CTZ24_16540, CTZ24_20805; vanillate/4-hydroxybenzoate decarboxylase subunit D: CTZ24_20795.
* Benzonitrile => Benzoate. Benzonitrile + 2 H2O <=> Benzoate + Ammonia (R05591, EC 3.5.5.1). Catalysed by nitrilase: CTZ24_09990, CTZ24_25605.
* Benzonitrile => Benzamide. Benzonitrile + H2O <=> Benzamide (R05596, EC 4.2.1.84). Catalysed by nitrile hydratase subunit alpha: nthA (CTZ24_25695); nitrile hydratase subunit beta: nthB (CTZ24_25700).
* Benzamide => Benzoate. Benzamide + H2O <=> Benzoate + Ammonia (R05590, EC 3.5.1.4). Catalysed by amidase: CTZ24_21420, CTZ24_25690.
* Gallate => 1,2,3-Trihydroxybenzene. Gallate <=> 1,2,3-Trihydroxybenzene + CO2 (R03247, EC 4.1.1.59). Catalysed by gallate decarboxylase subunit C: CTZ24_12145, CTZ24_16535.
